N(7)-methylguanine-tRNA biosynthesis in Sphingomonas xinjiangensis

Class: tRNA modification. Proteins placed by automatic annotation (unreviewed entries).

Member: tRNA (guanine(46)-N(7))-methyltransferase (EC 2.1.1.33). Genes: trmB (FHT02_001303, A0A840YCQ1)
  guanosine(46) in tRNA + S-adenosyl-L-methionine = N(7)-methylguanosine(46) in tRNA + S-adenosyl-L-homocysteine [RHEA:42708]
